# Pag.B19G000852.1.v3.1
Organism: Populus alba x Populus glandulosa

Ligands in cell-cell communication lists:
Pag.A06G001616.1.v3.1: listed by PlantPhoneDB; from orthologs
Pag.B05G000261.4.v3.1: listed by PlantPhoneDB; from orthologs